EMBL GEMs Jonesia quinghaiensis DSM 15701: Arginine and proline metabolism
Organism: Jonesia quinghaiensis DSM 15701
23 reactions and 17 genes.
The model file names no subsystems; reactions are grouped by the subsystem or pathway that their identifiers have in BiGG, VMH, KEGG or MetaCyc, so a group may be only a fragment of its pathway.

1. Acetylornithine transaminase (ACOTA), EC 2.6.1.11
   N2-Acetyl-L-ornithine + 2-Oxoglutarate <-> N-Acetyl-L-glutamate 5-semialdehyde + L-Glutamate  (cytosol)
   Genes: WP_029068870.1 or WP_051196415.1

2. N-acetyl-g-glutamyl-phosphate reductase (AGPR), EC 1.2.1.38
   N-Acetyl-L-glutamate 5-semialdehyde + NADP+ + Phosphate <-> N-Acetyl-L-glutamyl 5-phosphate + H+ + NADPH  (cytosol)
   Genes: WP_029068868.1

3. N-acetylornithine deacetylase (NACODA)
   N-Acetyl-L-glutamate 5-semialdehyde + H2O -> Acetate + L-Glutamate 5-semialdehyde  (cytosol)

4. L-glutamate 5-semialdehyde dehydratase (spontaneous) (G5SADs)
   L-Glutamate 5-semialdehyde -> 1-Pyrroline-5-carboxylate + H+ + H2O  (cytosol)
   Genes: none (spontaneous)

5. 1-pyrroline-5-carboxylate dehydrogenase (P5CD), EC 1.5.1.12
   1-Pyrroline-5-carboxylate + 2 H2O + NAD+ -> L-Glutamate + H+ + NADH  (cytosol)
   Genes: WP_084618364.1

6. N-acetylglutamate synthase (ACGS), EC 2.3.1.1
   Acetyl-CoA + L-Glutamate -> N-Acetyl-L-glutamate + CoA + H+  (cytosol)
   Genes: WP_029068869.1 or WP_029069037.1

7. Acetylglutamate kinase (ACGK), EC 2.7.2.8
   N-Acetyl-L-glutamate + ATP -> N-Acetyl-L-glutamyl 5-phosphate + ADP  (cytosol)
   Genes: WP_035833577.1

8. Glutamate 5-kinase (GLU5K), EC 2.7.2.11
   ATP + L-Glutamate -> ADP + L-Glutamate 5-phosphate  (cytosol)
   Genes: WP_035834122.1

9. Glutamate-5-semialdehyde dehydrogenase (G5SD), EC 1.2.1.41
   L-Glutamate 5-phosphate + H+ + NADPH -> L-Glutamate 5-semialdehyde + NADP+ + Phosphate  (cytosol)
   Genes: WP_029069319.1

10. Glutamate 5 semialdehyde dehydrogenase (G5SD2), EC 1.2.1.41
   L-Glutamate 5-phosphate + H+ + NADH -> L-Glutamate 5-semialdehyde + NAD+ + Phosphate  (cytosol)
   Genes: WP_029069319.1

11. Pyrroline-5-carboxylate reductase (P5CR), EC 1.5.1.2
   1-Pyrroline-5-carboxylate + 2 H+ + NADPH -> NADP+ + L-Proline  (cytosol)
   Genes: WP_029068753.1

12. Proline dehydrogenase (PROD2), EC 1.5.99.8
   FAD + L-Proline -> 1-Pyrroline-5-carboxylate + FADH2 + H+  (cytosol)
   Genes: WP_084618364.1

13. Pyrroline-5-carboxylate reductase(nadh) (P5CRx), EC 1.5.99.8
   1-Pyrroline-5-carboxylate + 2 H+ + NADH -> NAD+ + L-Proline  (cytosol)
   Genes: WP_029068753.1

14. Carbamoyl-phosphate synthase (glutamine-hydrolysing) (CBPS), EC 6.3.5.5
   2 ATP + L-Glutamine + H2O + Bicarbonate -> 2 ADP + Carbamoyl phosphate + L-Glutamate + 2 H+ + Phosphate  (cytosol)
   Genes: WP_029069709.1 or WP_029069710.1

15. Ornithine carbamoyltransferase (OCBT), EC 2.1.3.3
   Carbamoyl phosphate + Ornithine <-> L-Citrulline + H+ + Phosphate  (cytosol)
   Genes: WP_029068871.1

16. Argininosuccinate synthase (ARGSS), EC 6.3.4.5
   L-Aspartate + ATP + L-Citrulline -> AMP + N(omega)-(L-Arginino)succinate + H+ + Diphosphate  (cytosol)
   Genes: WP_029068872.1

17. Argininosuccinate lyase (ARGSL), EC 4.3.2.1
   N(omega)-(L-Arginino)succinate <-> L-Arginine + Fumarate  (cytosol)
   Genes: WP_029068873.1

18. Arginine decarboxylase (ARGDC), EC 4.1.1.19
   L-Arginine + H+ -> Agmatine + CO2  (cytosol)

19. Putrescine Transaminase (PTRCTA), EC 2.6.1.82
   2-Oxoglutarate + Putrescine -> 4-Aminobutanal + L-Glutamate  (cytosol)

20. Aminobutyraldehyde dehydrogenase (ABUTD), EC 1.2.1.3
   4-Aminobutanal + H2O + NAD+ -> 4-Aminobutanoate + 2 H+ + NADH  (cytosol)
   Genes: WP_029068306.1

21. 4-aminobutyrate transaminase (ABTA), EC 2.6.1.19
   4-Aminobutanoate + 2-Oxoglutarate -> L-Glutamate + Succinic semialdehyde  (cytosol)
   Genes: WP_051196415.1

22. Succinate-semialdehyde dehydrogenase (NAD) (SSALx), EC 1.2.1.24
   H2O + NAD+ + Succinic semialdehyde -> 2 H+ + NADH + Succinate  (cytosol)
   Genes: WP_051196689.1

23. Succinate-semialdehyde dehydrogenase (NADP) (SSALy), EC 1.2.1.79
   H2O + NADP+ + Succinic semialdehyde -> 2 H+ + NADPH + Succinate  (cytosol)
   Genes: WP_051196689.1